Vitamin B2 metabolism in Serratia marcescens subsp marcescens Db11
Subsystem of AGORA2 Serratia marcescens subsp marcescens Db11, a genome-scale metabolic model of Serratia marcescens subsp marcescens Db11, version 2.01. It holds 15 reactions and 16 genes.

1. 3,4-Dihydroxy-2-butanone-4-phosphate synthase (DB4PS), EC 4.1.99.12
   D-ribulose 5-phosphate(2-) -> 3,4-dihydroxy-2-butanone 4-phosphate + Formate + H+  (cytosol)
   Genes: 615.1.peg.2162

2. riboflavin synthase (RBFSa), EC 2.5.1.9
   4-(1-D-Ribitylamino)-5-aminouracil + 3,4-dihydroxy-2-butanone 4-phosphate -> 6,7-Dimethyl-8-(1-D-ribityl)lumazine + 2 H2O + phosphate  (cytosol)
   Genes: 615.1.peg.5486

3. riboflavin synthase (RBFSb), EC 2.5.1.9
   2 6,7-Dimethyl-8-(1-D-ribityl)lumazine -> 4-(1-D-Ribitylamino)-5-aminouracil + Riboflavin  (cytosol)
   Genes: 615.1.peg.365

4. Riboflavin Kinase (RBFK), EC 2.7.1.26
   ATP + Riboflavin -> ADP + FMN + H+  (cytosol)
   Genes: 615.1.peg.4117

5. FMN Adenylyltransferase (FMNAT), EC 2.7.7.2
   ATP + FMN + H+ -> FAD + Diphosphate  (cytosol)
   Genes: 615.1.peg.4117

6. FMN reductase (FMNRx), EC 1.5.1.29
   FMN + H+ + NADH -> Reduced FMN + NAD+  (cytosol)
   Genes: g.245248.CDS.1803

7. Ferroxidase (FERO), EC 1.16.3.1
   4 Fe2+ + 4 H+ + O2 -> 4 Fe3+ + 2 H2O  (cytosol)
   Genes: g.245248.CDS.1780 or g.245248.CDS.161

8. GTP cyclohydrolase II (GTPCII), EC 3.5.4.25
   GTP + 3 H2O -> 2,5-Diamino-6-hydroxy-4-(5-phosphoribosylamino)-pyrimidine + Formate + 2 H+ + Diphosphate  (cytosol)
   Genes: g.245248.CDS.1531

9. diaminohydroxyphosphoribosylaminopyrimidine deaminase (DHPPDA), EC 3.5.4.26
   2,5-Diamino-6-hydroxy-4-(5-phosphoribosylamino)-pyrimidine + H2O + H+ -> 5-Amino-6-(5-phosphoribosylamino)uracil + Ammonium  (cytosol)
   Genes: (g.245248.CDS.884 and g.245248.CDS.884) or g.245248.CDS.1747

10. 5-amino-6-(5-phosphoribosylamino)uracil reductase (APRAUR), EC 1.1.1.193
   5-Amino-6-(5-phosphoribosylamino)uracil + H+ + NADPH -> 5-Amino-6-(5-phosphoribitylamino)uracil + NADP+  (cytosol)
   Genes: 615.1.peg.5487

11. pyrimidine phosphatase (PMDPHT), EC 3.1.3.-
   5-Amino-6-(5-phosphoribitylamino)uracil + H2O -> 4-(1-D-Ribitylamino)-5-aminouracil + phosphate  (cytosol)

12. GTP cyclohydrolase II (25drapp) (GTPCII2), EC 3.5.4.25
   GTP + 3 H2O -> 2,5-Diamino-6-(ribosylamino)-4-(3H)-pyrimidinone 5-phosphate + Formate + 2 H+ + Diphosphate  (cytosol)
   Genes: 615.1.peg.891

13. diaminohydroxyphosphoribosylaminopryrimidine deaminase (25drapp) (DHPPDA2), EC 3.5.4.26
   2,5-Diamino-6-(ribosylamino)-4-(3H)-pyrimidinone 5-phosphate + H2O + H+ -> 5-Amino-6-(5-phosphoribosylamino)uracil + Ammonium  (cytosol)
   Genes: 615.1.peg.5487

14. GTP diphosphokinase (GTPDPK), EC 2.7.6.5
   ATP + GTP -> AMP + Guanosine 3-diphosphate 5-triphosphate + H+  (cytosol)
   Genes: g.245248.CDS.431 or g.245248.CDS.4554

15. 5-Nucleotidase (dTMP) (NTD5_a), EC 3.1.3.35, 3.1.3.5, 3.1.3.89
   H2O + NMN -> phosphate + N-Ribosylnicotinamide  (cytosol)
   Genes: g.245248.CDS.415 or g.245248.CDS.157